# Coenzyme metabolism > chlorophyll metabolism > chlorophyll biosynthesis > protochlorophyllide oxidoreductase (POR) activities

Organism: Beta vulgaris subsp. vulgaris
Source: MapMan bin assignment (MapMan store resource 534)

Coenzyme metabolism > chlorophyll metabolism > chlorophyll biosynthesis > protochlorophyllide oxidoreductase (POR) activities > light-dependent POR (2):
bv9_208630_wzxd, bv4_087610_utrq

Coenzyme metabolism > chlorophyll metabolism > chlorophyll biosynthesis > protochlorophyllide oxidoreductase (POR) activities > light-dependent POR chaperone (CPP1) (2):
- bv5_127160_oqpe
- bv6_129870_sesn

Identifier: 7.13.1.4
Parent bin: Coenzyme metabolism > chlorophyll metabolism > chlorophyll biosynthesis
Child terms with annotated genes: Coenzyme metabolism > chlorophyll metabolism > chlorophyll biosynthesis > protochlorophyllide oxidoreductase (POR) activities > light-dependent POR (2); Coenzyme metabolism > chlorophyll metabolism > chlorophyll biosynthesis > protochlorophyllide oxidoreductase (POR) activities > light-dependent POR chaperone (CPP1) (2)
